MapMan bin: Multi-process regulation > ppGpp (hyperphosphorylated guanylate) signalling > ppGpp hydrolase (RSH1)
Species: Anthoceros agrestis
Database: MapMan bin assignment (PLAZA 5.0)
Identifier: 27.13.3
Parent bin: Multi-process regulation > ppGpp (hyperphosphorylated guanylate) signalling

Genes assigned to this bin (2):
- AagrBONN_evm.TU.Sc2ySwM_117.2305
- AagrBONN_evm.TU.Sc2ySwM_117.2330
